Ubiquinone biosynthesis in Nautilia profundicola AmH

Genome GCF_000021725.1 (Campylobacterota); 4 of 9 orthologous groups present.

- UbiA, 4-hydroxybenzoate polyprenyltransferase (COG0382; EC 2.5.1.39): NAMH_RS06935 (WP_015902723.1, 279 aa)
- UbiD, 3-polyprenyl-4-hydroxybenzoate decarboxylase catalytic subunit (COG0043; EC 4.1.1.98): NAMH_RS05305 (WP_012663739.1, 598 aa)
- UbiX, 3-polyprenyl-4-hydroxybenzoate decarboxylase partner subunit (COG0163; EC 2.5.1.129): NAMH_RS04100 (WP_012663651.1, 171 aa)
- UbiG, 2-polyprenyl-6-hydroxyphenol methylase (COG2227; EC 2.1.1.222): NAMH_RS02965 (WP_012663982.1, 159 aa)
Not found in this genome: UbiC (COG3161), UbiH (COG0654), AarF (COG0661), COQ7 (COG2941), COQ4 (COG5031)
